Organism: Corvus moneduloides. Proteins placed by automatic annotation (unreviewed entries).

Sub-pathway: 7,8-dihydroneopterin triphosphate from GTP
Step 1 of 1: GTP cyclohydrolase I (EC 3.5.4.16). Genes: GCH1 (A0A8U7NJ81)
  GTP + H2O = 7,8-dihydroneopterin 3'-triphosphate + formate + H(+) [RHEA:17473]

Pathway: 7,8-dihydroneopterin triphosphate biosynthesis (cofactor biosynthesis) in Corvus moneduloides.
